A KEGG organism pathway
Organism: Zymomonas mobilis subsp. mobilis CP4 = NRRL B-14023 (Prokaryotes > Bacteria > Alphaproteobacteria > Zymomonas)
Derived from the reference map by orthology, which does not show that the pathway is active here.

Reaction sequence 1:
1. L-Aspartate => Iminoaspartate. L-Aspartate + Oxygen <=> Iminoaspartate + Hydrogen peroxide (R00481, EC 1.4.3.16). Catalysed by L-aspartate oxidase: ZCP4_1095.
2. Iminoaspartate => Quinolinate. Quinolinate + 2 H2O + Orthophosphate <=> Iminoaspartate + Glycerone phosphate (R04292, EC 2.5.1.72). Catalysed by quinolinate synthase: ZCP4_1311.
3. Quinolinate => Nicotinate D-ribonucleotide. Nicotinate D-ribonucleotide + Diphosphate + CO2 <=> Quinolinate + 5-Phospho-alpha-D-ribose 1-diphosphate (R03348, EC 2.4.2.19). Catalysed by nicotinate-nucleotide pyrophosphorylase (carboxylating): ZCP4_1312.
4. Nicotinate D-ribonucleotide <=> Deamino-NAD+. ATP + Nicotinate D-ribonucleotide <=> Diphosphate + Deamino-NAD+ (R03005, EC 2.7.7.18). Catalysed by nicotinate-nucleotide adenylyltransferase: ZCP4_1498.
5. Deamino-NAD+ => NAD+. ATP + Deamino-NAD+ + Ammonia <=> AMP + Diphosphate + NAD+ (R00189, EC 6.3.1.5). Catalysed by NAD+ synthase: ZCP4_0416.

Further reactions:
- Succinate semialdehyde => Succinate. Succinate semialdehyde + NAD+ + H2O <=> Succinate + NADH + H+ (R00713, EC 1.2.1.16). Catalysed by succinate-semialdehyde dehydrogenase / glutarate-semialdehyde dehydrogenase: ZCP4_1414, ZCP4_1833.
- Succinate semialdehyde => Succinate. Succinate semialdehyde + NADP+ + H2O <=> Succinate + NADPH + H+ (R00714, EC 1.2.1.16, 1.2.1.79). Catalysed by succinate-semialdehyde dehydrogenase / glutarate-semialdehyde dehydrogenase: ZCP4_1414, ZCP4_1833.
- Nicotinate D-ribonucleotide => Nicotinate D-ribonucleoside. Nicotinate D-ribonucleotide + H2O <=> Nicotinate D-ribonucleoside + Orthophosphate (R03346, EC 3.1.3.5). Catalysed by 5'/3'-nucleotidase: ZCP4_0331.
- Deamino-NAD+ => Nicotinate D-ribonucleotide. Deamino-NAD+ + H2O <=> AMP + Nicotinate D-ribonucleotide (R03004, EC 3.6.1.9). Catalysed by nucleoside triphosphate diphosphatase: ZCP4_0231.
- NAD+ => Nicotinamide D-ribonucleotide. NAD+ + H2O <=> AMP + Nicotinamide D-ribonucleotide (R00103, EC 3.6.1.9). Catalysed by nucleoside triphosphate diphosphatase: ZCP4_0231.
- Nicotinamide D-ribonucleotide <=> NAD+. ATP + Nicotinamide D-ribonucleotide <=> Diphosphate + NAD+ (R00137, EC 2.7.7.18). Catalysed by nicotinate-nucleotide adenylyltransferase: ZCP4_1498.
- NAD+ => NADP+. ATP + NAD+ <=> ADP + NADP+ (R00104, EC 2.7.1.23). Catalysed by NAD+ kinase: ZCP4_0022.
- Nicotinamide D-ribonucleotide => Nicotinate D-ribonucleotide. Nicotinamide D-ribonucleotide + H2O <=> Nicotinate D-ribonucleotide + Ammonia (R02322, EC 3.5.1.42). Catalysed by nicotinamide-nucleotide amidase: ZCP4_0201.
- Nicotinamide D-ribonucleotide => Nicotinamide-beta-riboside. Nicotinamide D-ribonucleotide + H2O <=> Nicotinamide-beta-riboside + Orthophosphate (R02323, EC 3.1.3.5). Catalysed by 5'/3'-nucleotidase: ZCP4_0331.

This pathway is Nicotinate and nicotinamide metabolism - Zymomonas mobilis subsp. mobilis CP4 = NRRL B-14023.
KEGG pathway zmi00760
Class: Metabolism > Metabolism of cofactors and vitamins

Modules complete in this genome:
- NAD biosynthesis, aspartate => quinolinate => NAD (M00115)
